1973155.3 (emmamglass/bacterialvaginosis_interactions): Glycine, serine and threonine metabolism
Organism: Gardnerella sp. DNF01162
11 reactions and 12 genes.
The model file names no subsystems; reactions are grouped by the subsystem or pathway that their identifiers have in BiGG, VMH, KEGG or MetaCyc, so a group may be only a fragment of its pathway.
The model names genes by KEGG entries, such as gva:HMPREF0424_1231. These are probably homologs, not this organism's own genes.

reaction | equation | compartment | EC | gene rule | PMID
Homoserine Dehydrogenase | L-Homoserine + NAD <=> L-Aspartate4-semialdehyde + NADH + H+ | cytosol | 1.1.1.3 | gva:HMPREF0424_1231 | -
Homoserine Dehydrogenase | NADP + L-Homoserine <=> NADPH + H+ + L-Aspartate4-semialdehyde | cytosol | 1.1.1.3 | gva:HMPREF0424_1231 | -
Aspartate-Semialdehyde Dehydrogenase | 4-Phospho-L-aspartate + NADPH + H+ <=> NADP + Phosphate + L-Aspartate4-semialdehyde | cytosol | 1.2.1.11 | gva:HMPREF0424_0130 or kci:CKCE_0405 | -
Creatine amidinohydrolase | Creatine + H2O => Urea + Sarcosine | cytosol | 3.5.3.3 | bph:Bphy_6284 | -
ATP:L-homoserine O-phosphotransferase | ATP + L-Homoserine => O-Phospho-L-homoserine + ADP + H+ | cytosol | 2.7.1.39 | gva:HMPREF0424_1230 | -
O-Phospho-L-homoserine phospho-lyase (adding water) | H2O + O-Phospho-L-homoserine => L-Threonine + Phosphate | cytosol | 4.2.3.1, 4.2.99.2 | gva:HMPREF0424_1019 | -
Aspartate Kinase | ATP + L-Aspartate <=> ADP + 4-Phospho-L-aspartate | cytosol | 2.7.2.4 | blo:BL0493 or gvg:HMPREF0421_20042 | -
L-O-Phosphoserine phosphohydrolase | phosphoserine + H2O => Phosphate + L-Serine | cytosol | 3.1.3.3 | gva:HMPREF0424_0898 | -
Tryptophan Synthase | L-Serine + Indoleglycerol phosphate <=> H2O + L-Tryptophan + Glyceraldehyde3-phosphate | cytosol | 4.2.1.20 | gva:HMPREF0424_1349 | -
L-Serine Ammonia-Lyase | L-Serine => NH3 + Pyruvate | cytosol | 4.2.1.13, 4.3.1.17, 4.3.1.19 | gva:HMPREF0424_0569 | -
5,10-Methylenetetrahydrofolate:glycine hydroxymethyltransferase | L-Serine + Tetrahydrofolate <=> H2O + Glycine + 5-10-Methylenetetrahydrofolate | cytosol | 2.1.2.1 | emt:CPZ25_004365 | -